Carbohydrate-active enzymes of one genome, by CAZy family (locus or protein name [GenBank protein]).
Glycoside Hydrolases (GH) in 77 proteins; GlycosylTransferases (GT) in 40 proteins; Polysaccharide Lyases (PL) in 1 proteins; Carbohydrate Esterases (CE) in 5 proteins; Carbohydrate-Binding Modules (CBM) in 13 proteins

GH2 (2): BVV20_03830 [AUJ11588.1]; BVV20_16010 [AUJ13347.1]
GH3 (6): BVV20_15610 [AUJ13287.1]; BVV20_20295 [AUJ13959.1]; BVV20_22080 [AUJ14179.1]; BVV20_16015 [AUJ13348.1]; BVV20_09695 [AUJ12415.1]; BVV20_14935 [AUJ13189.1]
GH5 (4): BVV20_00455 [AUJ11119.1]; BVV20_00440 [AUJ11118.1]; BVV20_09725 [AUJ12418.1]; BVV20_00430 [AUJ11117.1]
GH5+CBM2 (1): BVV20_03425 [AUJ11525.1]
GH5+CBM63 (1): BVV20_03305 [AUJ11511.1]
GH6 (1): BVV20_03310 [AUJ11512.1]
GH10 (1): BVV20_22155 [AUJ14190.1]
GH12 (1): BVV20_18775 [AUJ14687.1]
GH13 (3): BVV20_18690 [AUJ13736.1]; BVV20_00590 [AUJ11130.1]; BVV20_01890 [AUJ11312.1]
GH15 (2): BVV20_17320 [AUJ13543.1]; BVV20_21415 [AUJ14094.1]
GH18 (1): BVV20_16000 [AUJ14622.1]
GH19 (3): BVV20_02860 [AUJ11451.1]; BVV20_06775 [AUJ12009.1]; BVV20_06755 (fragment) [AUJ14449.1]
GH23 (3): BVV20_13080 [AUJ12925.1]; BVV20_05830 [AUJ11879.1]; BVV20_19045 [AUJ14692.1]
GH23+CBM50 (1): BVV20_08400 [AUJ14486.1]
GH28 (2): BVV20_03670 [AUJ11562.1]; BVV20_12750 [AUJ12877.1]
GH29 (2): BVV20_15995 [AUJ13346.1]; BVV20_15755 [AUJ13309.1]
GH30 (1): BVV20_05085 [AUJ11767.1]
GH33 (1): BVV20_16080 [AUJ13358.1]
GH35 (4): BVV20_16060 [AUJ13355.1]; BVV20_13660 (fragment) [AUJ12999.1]; BVV20_13665 (fragment) [AUJ13000.1]; BVV20_13675 (fragment) [AUJ13002.1]
GH37 (1): BVV20_03360 (TreA) [AUJ11519.1]
GH43 (2): BVV20_13620 [AUJ14575.1]; BVV20_22180 [AUJ14193.1]
GH43+CBM91 (1): BVV20_22075 [AUJ14178.1]
GH51 (1): BVV20_17025 [AUJ14649.1]
GH67 (1): BVV20_22060 [AUJ14175.1]
GH73 (1): BVV20_10760 [AUJ12573.1]
GH77 (1): BVV20_01885 [AUJ14355.1]
GH84 (1): BVV20_20650 [AUJ14005.1]
GH89 (1): BVV20_03835 [AUJ11589.1]
GH92 (1): BVV20_16050 [AUJ13354.1]
GH94 (1): BVV20_21855 [AUJ14767.1]
GH98+CBM35 (1): BVV20_04565 [AUJ11692.1]
GH103 (3): BVV20_21305 [AUJ14080.1]; BVV20_03675 [AUJ11563.1]; BVV20_22370 [AUJ14218.1]
GH104 (2): BVV20_16415 (fragment) [AUJ14636.1]; BVV20_09455 (fragment) [AUJ12383.1]
GH113 (1): BVV20_18830 [AUJ13753.1]
GH115 (1): BVV20_21850 [AUJ14146.1]
GH121 (1): BVV20_13625 [AUJ12992.1]
GH125 (1): BVV20_16045 [AUJ13353.1]
GH144 (1): BVV20_12455 [AUJ12834.1]
GH146 (1): BVV20_13600 [AUJ12990.1]
GH158 (1): BVV20_04420 [AUJ11672.1]
GH186 (1): BVV20_22295 [AUJ14778.1]
GHnc (3): BVV20_01815 [AUJ14353.1]; BVV20_06090 [AUJ11918.1]; BVV20_03680 [AUJ11564.1]
GHnc+GH13 (1): BVV20_00595 [AUJ11131.1]
GT2 (10): BVV20_20525 [AUJ13988.1]; BVV20_15865 [AUJ13323.1]; BVV20_19880 [AUJ13909.1]; BVV20_03455 [AUJ11528.1]; BVV20_18845 [AUJ13754.1]; BVV20_21445 [AUJ14099.1]; BVV20_09155 [AUJ12341.1]; BVV20_18855 [AUJ13755.1]; BVV20_03880 [AUJ11597.1]; BVV20_02635 [AUJ11414.1]
GT2+GT2 (2): BVV20_19260 [AUJ14697.1]; BVV20_10635 [AUJ12550.1]
GT2+GTnc (1): BVV20_16190 [AUJ14625.1]
GT4 (6): BVV20_05675 [AUJ11859.1]; BVV20_09190 [AUJ12348.1]; BVV20_19255 [AUJ13819.1]; BVV20_18490 [AUJ13710.1]; BVV20_09185 [AUJ12347.1]; BVV20_13860 [AUJ13028.1]
GT5 (1): BVV20_01870 [AUJ14354.1]
GT9 (1): BVV20_05895 [AUJ11887.1]
GT19 (1): BVV20_15150 [AUJ14603.1]
GT20 (1): BVV20_17325 [AUJ13544.1]
GT25 (1): BVV20_00655 [AUJ11140.1]
GT26 (1): BVV20_13835 [AUJ14580.1]
GT28 (1): BVV20_04345 [AUJ11658.1]
GT30 (1): BVV20_18475 [AUJ13707.1]
GT32 (1): BVV20_13495 [AUJ12980.1]
GT41 (1): BVV20_05135 [AUJ11775.1]
GT51 (3): BVV20_18030 [AUJ13642.1]; BVV20_16185 [AUJ13377.1]; BVV20_15870 [AUJ13324.1]
GT70 (1): BVV20_13845 [AUJ13025.1]
GT94 (1): BVV20_13855 [AUJ13027.1]
GT119 (1): BVV20_03645 [AUJ11559.1]
GT121 (2): BVV20_02630 [AUJ11413.1]; BVV20_18485 [AUJ13709.1]
GTnc (2): BVV20_03980 [AUJ11609.1]; BVV20_18890 [AUJ13760.1]
PL4 (1): BVV20_18765 [AUJ13747.1]
CE4+GH153 (1): BVV20_03885 [AUJ11598.1]
CE8 (1): BVV20_12745 [AUJ12876.1]
CE9 (1): BVV20_03865 [AUJ11595.1]
CE11 (1): BVV20_04375 [AUJ11664.1]
CE20 (1): BVV20_22065 [AUJ14176.1]
CBM32 (1): BVV20_12435 [AUJ12830.1]
CBM48+GH13 (5): BVV20_00585 [AUJ14330.1]; BVV20_01875 [AUJ11310.1]; BVV20_01880 [AUJ11311.1]; BVV20_17470 [AUJ13561.1]; BVV20_01900 [AUJ11314.1]
CBM50 (2): BVV20_02605 [AUJ11409.1]; BVV20_09350 [AUJ12370.1]

The entry described above is Xanthomonas oryzae pv. oryzae MAI134.